LPS lipid A biosynthesis in Propionispora vibrioides

Class: Bacterial outer membrane biogenesis. Proteins placed by automatic annotation (unreviewed entries).

Member: UDP-N-acetylglucosamine diphosphorylase (EC 2.7.7.23); glucosamine-1-phosphate N-acetyltransferase (EC 2.3.1.157). Genes: glmU (SAMN04490178_102100, A0A1H8PVQ6)
  N-acetyl-alpha-D-glucosamine 1-phosphate + UTP + H(+) = UDP-N-acetyl-alpha-D-glucosamine + diphosphate [RHEA:13509]
  alpha-D-glucosamine 1-phosphate + acetyl-CoA = N-acetyl-alpha-D-glucosamine 1-phosphate + CoA + H(+) [RHEA:13725]
Member: UDP-3-O-(3-hydroxymyristoyl)glucosamine N-acyltransferase (EC 2.3.1.191). Genes: lpxD (SAMN04490178_104204, A0A1H8S4V6)
  a UDP-3-O-[(3R)-3-hydroxyacyl]-alpha-D-glucosamine + a (3R)-hydroxyacyl-[ACP] = a UDP-2-N,3-O-bis[(3R)-3-hydroxyacyl]-alpha-D-glucosamine + holo-[ACP] + H(+) [RHEA:53836]
Member: lipid-A-disaccharide synthase (EC 2.4.1.182). Genes: lpxB (SAMN04490178_104195, A0A1H8S491)
  a lipid X + a UDP-2-N,3-O-bis[(3R)-3-hydroxyacyl]-alpha-D-glucosamine = a lipid A disaccharide + UDP + H(+) [RHEA:67828]
